Galactose metabolism in Aureobasidium pullulans EXF-150

Class: Carbohydrate metabolism. Proteins placed by automatic annotation (unreviewed entries).

Member: galactokinase (EC 2.7.1.6). Genes: M438DRAFT_264449 (A0A074XSW4)
  alpha-D-galactose + ATP = alpha-D-galactose 1-phosphate + ADP + H(+) [RHEA:13553]
Member: UDP-glucose--hexose-1-phosphate uridylyltransferase (EC 2.7.7.12). Genes: M438DRAFT_267643 (A0A074XR58)
  alpha-D-galactose 1-phosphate + UDP-alpha-D-glucose = alpha-D-glucose 1-phosphate + UDP-alpha-D-galactose [RHEA:13989]
Member: UDP-glucose 4-epimerase (EC 5.1.3.2). Genes: M438DRAFT_246821 (A0A074XUM3), M438DRAFT_362930 (A0A074XWZ8)
  UDP-alpha-D-glucose = UDP-alpha-D-galactose [RHEA:22168]
